Organism: Blastococcus saxobsidens. Proteins placed by automatic annotation (unreviewed entries).

Member: glycine hydroxymethyltransferase (EC 2.1.2.1). Genes: glyA (BKA19_0686, A0A4Q7Y2K0), glyA (BKA19_2576, A0A4Q7Y768)
  (6R)-5,10-methylene-5,6,7,8-tetrahydrofolate + glycine + H2O = (6S)-5,6,7,8-tetrahydrofolate + L-serine [RHEA:15481]
Member: methylenetetrahydrofolate reductase (NADH) (EC 1.5.1.54); methylenetetrahydrofolate reductase [NAD(P)H] (EC 1.5.1.20). Genes: BKA19_0729 (A0A4Q7Y2N3), BKA19_0982 (A0A4Q7Y4J2)
  (6S)-5-methyl-5,6,7,8-tetrahydrofolate + NAD(+) = (6R)-5,10-methylene-5,6,7,8-tetrahydrofolate + NADH + H(+) [RHEA:19821]
Member: methylenetetrahydrofolate dehydrogenase (NADP(+)) (EC 1.5.1.5); methenyltetrahydrofolate cyclohydrolase (EC 3.5.4.9). Genes: folD (BKA19_0054, A0A4Q7Y1R9), folD (BKA19_0727, A0A4Q7Y2P0)
  (6R)-5,10-methylene-5,6,7,8-tetrahydrofolate + NADP(+) = (6R)-5,10-methenyltetrahydrofolate + NADPH [RHEA:22812]
  (6R)-5,10-methenyltetrahydrofolate + H2O = (6R)-10-formyltetrahydrofolate + H(+) [RHEA:23700]
Member: methenyltetrahydrofolate cyclohydrolase (EC 3.5.4.9); methylenetetrahydrofolate dehydrogenase (NADP(+)) (EC 1.5.1.5). Genes: folD (BKA19_2838, A0A4Q7Y7V5)
  (6R)-5,10-methenyltetrahydrofolate + H2O = (6R)-10-formyltetrahydrofolate + H(+) [RHEA:23700]
  (6R)-5,10-methylene-5,6,7,8-tetrahydrofolate + NADP(+) = (6R)-5,10-methenyltetrahydrofolate + NADPH [RHEA:22812]

Pathway: tetrahydrofolate interconversion (one-carbon metabolism) in Blastococcus saxobsidens.
